Organism: Methanococcoides burtonii DSM 6242, genome GCF_000013725.1 (Euryarchaeota); 1 of 15 orthologous groups of one pathway present.

- PaaJ, Acetyl-CoA acetyltransferase (COG0183; EC 2.3.1.9): MBUR_RS09990 (WP_011499956.1, 390 aa)
  2 acetyl-CoA = acetoacetyl-CoA + CoA
Not found in this genome: AccA (COG0825), AccB (COG0511), AccC (COG0439), AccD (COG0777), FabD (COG0331), FabH (COG0332), FabG (COG1028), FabA (COG0764), FabI (COG0623), FabB (COG0304), FadB (COG1250), CaiD (COG1024), CaiA (COG1960), AcpP (COG0236)

Pathway or system: Fatty acids biosynthesis.
